Pathway: Lysine degradation - Bacillus pacificus
KEGG pathway bpac00310
Organism: Bacillus pacificus (Prokaryotes > Bacteria > Bacilli > Bacillus)
Genes are placed on KEGG's reference pathway by orthology. The organism may not use every step.
Only part of this genome's gene assignments is listed here.
Class: Metabolism > Amino acid metabolism

Reactions
* 5-Aminopentanoate <=> 5-Oxopentanoate. 5-Aminopentanoate + 2-Oxoglutarate <=> 5-Oxopentanoate + L-Glutamate (R02274, EC 2.6.1.48). Catalysed by 4-aminobutyrate aminotransferase / (S)-3-amino-2-methylpropionate transaminase / 5-aminovalerate transaminase: gabT (LMD38_24280).
* 5-Oxopentanoate <=> Glutarate. 5-Oxopentanoate + NAD+ + H2O <=> Glutarate + NADH + H+ (R02401, EC 1.2.1.20). Catalysed by succinate-semialdehyde dehydrogenase / glutarate-semialdehyde dehydrogenase: gabD (LMD38_24270).
* Acetoacetyl-CoA => Acetyl-CoA. 2 Acetyl-CoA <=> CoA + Acetoacetyl-CoA (R00238, EC 2.3.1.9). Catalysed by acetyl-CoA C-acetyltransferase: LMD38_06980, LMD38_08955.
* L-Lysine <=> D-Lysine (R00460, EC 5.1.1.10). Catalysed by amino-acid racemase: LMD38_03140, LMD38_15625.
* [Dihydrolipoyllysine-residue succinyltransferase] S-glutaryldihydrolipoyllysine => Glutaryl-CoA. Glutaryl-CoA + Enzyme N6-(dihydrolipoyl)lysine <=> CoA + [Dihydrolipoyllysine-residue succinyltransferase] S-glutaryldihydrolipoyllysine (R02571, EC 2.3.1.61). Catalysed by 2-oxoglutarate dehydrogenase E2 component (dihydrolipoamide succinyltransferase): odhB (LMD38_20115).
* Enzyme N6-(dihydrolipoyl)lysine => Enzyme N6-(lipoyl)lysine. Enzyme N6-(dihydrolipoyl)lysine + NAD+ <=> Enzyme N6-(lipoyl)lysine + NADH + H+ (R07618, EC 1.8.1.4). Catalysed by dihydrolipoyl dehydrogenase: lpdA (LMD38_06260), lpdA (LMD38_07265), lpdA (LMD38_13205).
* L-Lysine <=> (3S)-3,6-Diaminohexanoate (R00461, EC 5.4.3.2). Catalysed by lysine 2,3-aminomutase: ablA (LMD38_15255).
* Acetoacetate + Butanoyl-CoA => Acetoacetyl-CoA. Butanoyl-CoA + Acetoacetate <=> Butanoic acid + Acetoacetyl-CoA (R01365, EC 2.8.3.9). Catalysed by acetate CoA/acetoacetate CoA-transferase alpha subunit: atoD (LMD38_15280); acetate CoA/acetoacetate CoA-transferase beta subunit: LMD38_15275.
* D-Lysine <=> 6-Amino-2-oxohexanoate. D-Lysine + 2-Oxo acid <=> 6-Amino-2-oxohexanoate + D-Amino acid (R02851, EC 2.6.1.21). Catalysed by D-alanine transaminase: LMD38_00715, dat (LMD38_15480).
* 4-Trimethylammoniobutanal => 4-Trimethylammoniobutanoate. 4-Trimethylammoniobutanal + NAD+ + H2O <=> 4-Trimethylammoniobutanoate + NADH + H+ (R03283, EC 1.2.1.3). Catalysed by aldehyde dehydrogenase (NAD+): LMD38_12930, LMD38_19925.
